chitin degradation II (Vibrio)

Organism: Zea mays Ms71
Source: MaizeGDB_E2P2_Ms71 E2P2 pathway table (computationally predicted pathway/genome database)

Steps:
1. chitin + H2O => 2 chitodextrin (EC 3.2.1.14; 3.2.1.14-RXN)
   enzyme: chitinase, encoded by Zm00035ab002900, Zm00035ab008260, Zm00035ab022950, Zm00035ab049590, Zm00035ab049600, Zm00035ab080870, Zm00035ab080880, Zm00035ab080890, Zm00035ab140100, Zm00035ab151640, Zm00035ab151670, Zm00035ab151680, Zm00035ab151690, Zm00035ab151700, Zm00035ab156180, Zm00035ab162830, Zm00035ab173570, Zm00035ab175370, Zm00035ab179470, Zm00035ab235850, Zm00035ab235860, Zm00035ab255520, Zm00035ab260140, Zm00035ab282410, Zm00035ab282420, Zm00035ab316750, Zm00035ab345510, Zm00035ab353690, Zm00035ab353700, Zm00035ab359920, Zm00035ab368330, Zm00035ab382760, Zm00035ab383560, Zm00035ab437630, Zm00035ab442440, Zm00035ab453510, Zm00035ab453520, Zm00035ab461750
2. a chitodextrin [out] => a chitodextrin [in] (TRANS-RXN-323)
   no enzyme is linked to this step in the database
3. a chitodextrin + n H2O => n N,N'-diacetylchitobiose + N,N',N''-triacetylchitotriose (EC 3.2.1.202; RXN-12623)
   no enzyme is linked to this step in the database
4. N,N',N''-triacetylchitotriose + H2O => N,N'-diacetylchitobiose + N-acetyl-D-glucosamine (EC 3.2.1.52; RXN-12626)
   no enzyme is linked to this step in the database
5. N,N'-diacetylchitobiose + H2O => 2 N-acetyl-D-glucosamine (EC 3.2.1.52; RXN-12625)
   enzyme: beta-N-acetylhexosaminidase, encoded by Zm00035ab009510, Zm00035ab110550, Zm00035ab275450, Zm00035ab299370, Zm00035ab338460, Zm00035ab379480
   follows step 3

Genes (44): Zm00035ab002900, Zm00035ab008260, Zm00035ab022950, Zm00035ab049590, Zm00035ab049600, Zm00035ab080870, Zm00035ab080880, Zm00035ab080890, Zm00035ab140100, Zm00035ab151640, Zm00035ab151670, Zm00035ab151680, Zm00035ab151690, Zm00035ab151700, Zm00035ab156180, Zm00035ab162830, Zm00035ab173570, Zm00035ab175370, Zm00035ab179470, Zm00035ab235850, Zm00035ab235860, Zm00035ab255520, Zm00035ab260140, Zm00035ab282410, Zm00035ab282420, Zm00035ab316750, Zm00035ab345510, Zm00035ab353690, Zm00035ab353700, Zm00035ab359920, Zm00035ab368330, Zm00035ab382760, Zm00035ab383560, Zm00035ab437630, Zm00035ab442440, Zm00035ab453510, Zm00035ab453520, Zm00035ab461750, Zm00035ab009510, Zm00035ab110550, Zm00035ab275450, Zm00035ab299370, Zm00035ab338460, Zm00035ab379480

Identifier: PWY-6902
Pathway class: Chitin Degradation; Glycan Pathways
Evidence in the reference record: computational

Summary (from the reference record of this pathway):
General Background Chitin is the second most abundant biologically produced polymer (cellulose is the most abundant). Chitin is found in the cell walls of fungi, yeast and green algae, as well as the exoskeletons of crustaceans (including planktonic types) and insects. In the marine environment chitin is an abundant polysaccharide that is a source of carbon and nitrogen for marine organisms. Its degradation by several genera of marine chitinolytic bacteria is part of the cycling of nutrients in ocean water. In addition to ocean water, chitinase genes have been identified in bacteria from freshwater and saline lakes, estuaries, and soil. Within bacteria, the ability to degrade chitin appears to be limited to the Proteobacteria, Bacteroidetes, Actinobacteria and Firmicutes (in [PMID 17933912] and reviewed in [PMID 21607543]). Some bacterial species have been shown to contain multiple chitinase genes to efficiently utilize different forms of chitin and some of its by-products [PMID 16535505]. Chitin degradation is also important in the terrestrial environment where it is degraded by chitinolytic enzymes in plants, fungi, insects and mammals, as well as other bacteria. The pathway shown here is the beginning of the chitin catabolic pathway as studied in the family Vibrionaceae (the later part of the pathway is described in chitin derivatives degradation. However, since the enzymes EC 3.2.1.14, chitinase and EC 3.2.1.52, β-N-acetylhexosaminidase are also found in many other organisms, this segment of the pathway is potentially present in a wide taxonomic range. About This Pathway The chitin catabolic pathway has been studied in species of the genus Vibrio [PMID 1761533, 11850417, 17933912, 19553519]. The proposed pathway shown here for Vibrio cholerae and Vibrio furnissii involves a core set of genes that appear to be conserved in members of the family Vibrionaceae. The predicted gene functions are based on a combination of biochemical evidence in Vibrio species, microarray expression data, experimental evidence, and bioinformatic predictions [PMID 17933912]. Overall, chitin utilization is a highly complex process that has been divided into several stages (sensing, attachment, extracellular degradation, uptake and catabolism) and involves many genes [PMID 14699052, 14983042]. The overall pathway spans the extracellular space, periplasm, and cytosol. This pathway shows reactions that can occur in the extracellular space and periplasm, as proposed and summarized in [PMID 17933912]. The cytosolic reactions are shown in pathway chitin derivatives degradation as indicated by the pathway link. Several extracellular chitinases break down the chitin polymer into chitodextrins greater than two residues in length (N-acetyl-D-glucosamine oligosaccharides, GlcNAcn) [PMID 9791107, 14983042, 16535505]. These oligosaccharides are transported into the periplasm via a specific outer membrane known as chitoporin [PMID 10913115]. Any GlcNAc monomers (N-acetyl-D-glucosamine) or GlcNAc dimers (N,N'-diacetylchitobiose) are believed to enter via nonspecific outer membrane porins (not shown) [PMID 17933912]. In the periplasm, chitodextrinases [PMID 8969204] and β-N-acetylglucosaminidases [PMID 8969205] degrade the GlcNAc oligosaccharides to monomers and dimers. The dimer (N,N'-diacetylchitobiose) is transported across the inner membrane into the cytosol by an ABC-type transporter (as shown in pathway chitin derivatives degradation) [PMID 14699052, 8969203, 17933912]. The monomer (N-acetyl-D-glucosamine) can be transported across the inner membrane into the cytosol with concomitant phosphorylation to N-acetyl-D-glucosamine 6-phosphate by a PTSGlcNAc transporter (as shown in pathway chitin derivatives degradation) [PMID 8969209, 14699052, 17933912]. The Vibrio furnissii GlcNAc/Glc PTS permease has been partially characterized [PMID 8969209]. Although not shown in this pathway, it has been suggested that because some forms of natural chitin can contain deacetylated residues (see chitin deacetylase and [PMID 16878976]) partially deacetylated chitooligosaccharides might also be found in the periplasm ([PMID 17933912]). For example, the disaccharide GlcNAc-GlcN (N-acetyl-β-D-glucosaminyl-(1→4)-D-glucosamine) was proposed to be catabolized in the periplasm by a deacetylase (VC1280) [PMID 17933912]. However, the VC1280 enzyme (see chitin oligosaccharide deacetylase) was shown by [PMID 17884842] to be secreted into the extracellular medium. It was specific for the penultimate GlcNAc moiety at the nonreducing end of chitooligosaccharides, but its action on substrate GlcNAc-GlcN was not experimentally tested. If the proposed product (GlcN)2 (chitobiose) is present in the periplasm, it could undergo PTS transport into the cytosol with concomitant phosphorylation [PMID 14983042, 17933912] as shown in pathway chitin derivatives degradation. Some other Vibrio species such as Vibrio parahaemolyticus and Vibrio alginolyticus, contain a gene that encodes an extracellular chitin disaccharide deacetylase, EC 3.5.1.105 (see chitin oligosaccharide deacetylase and chitin disaccharide deacetylase for these organisms, respectively). These enzymes hydrolyze the acetamide bond at the reducing end residue of N,N'-diacetylchitobiose (the major hydrolysis product of extracellular chitinase) to produce extracellular GlcNAc-GlcN (N-acetyl-β-D-glucosaminyl-(1→4)-D-glucosamine). This latter compound has been shown in Vibrio parahaemolyticus to be a specific inducer of chitinolytic enzyme synthesis and also a chemotactic attractant in these organisms [PMID 19553519, 21575022]. Carnivorous Plants A few plants have specialized their physiology to consume and digest insects as a source of nutrients [PMID 20009546]. Several species of carnivorous plants are known, including Nepenthes, popularly known as the pitcher plant. These plants produce pitchers, specialized morphological adaptations geared to trap, retain and digest insects [PMID 21135573]. The pitchers contain a highly acidic fluid rich in digestive enzymes. Studies have shown that when a prey is trapped the pH in the pitcher fluid drops due to the activity of proton pumps [PMID 11525511]. Several enzymes have been reported in the pitcher fluid, including β-D-xylosidase, β-1,3-glucanase and chitinases. The chitinases are essential for the degradation of the hard chitin exteriors of the insect prey [PMID 18183948].
